Pathway: Pentose phosphate pathway - Dichelobacter nodosus
KEGG pathway dno00030
Organism: Dichelobacter nodosus (Prokaryotes > Bacteria > other Gammaproteobacteria > Dichelobacter)
The steps and any description are KEGG's general ones. This genome's genes are matched to them by orthology.
Class: Metabolism > Carbohydrate metabolism

The pentose phosphate pathway is a process of glucose turnover that produces NADPH as reducing equivalents and pentoses as essential parts of nucleotides. There are two different phases in the pathway. One is irreversible oxidative phase in which glucose-6P is converted to ribulose-5P by oxidative decarboxylation, and NADPH is generated. The other is reversible non-oxidative phase in which phosphorylated sugars are interconverted to generate xylulose-5P, ribulose-5P, and ribose-5P. Phosphoribosyl pyrophosphate (PRPP) formed from ribose-5P is an activated compound used in the biosynthesis of histidine and purine/pyrimidine nucleotides. This pathway map also shows the Entner-Doudoroff pathway where 6-P-gluconate is dehydrated and then cleaved into pyruvate and glyceraldehyde-3P.

## Pentose phosphate pathway, oxidative phase, glucose-6P => ribulose-5P (module M00006, complete in this genome)
Step 1: beta-D-Glucose 6-phosphate => D-Glucono-1,5-lactone 6-phosphate. beta-D-Glucose 6-phosphate + NADP+ <=> D-Glucono-1,5-lactone 6-phosphate + NADPH + H+ (R02736, EC 1.1.1.363, 1.1.1.49). Catalysed by glucose-6-phosphate 1-dehydrogenase: zwf (DNO_1223). Alternatively: beta-D-Glucose 6-phosphate + NAD+ <=> D-Glucono-1,5-lactone 6-phosphate + NADH + H+ (R10907, EC 1.1.1.363). Catalysed by glucose-6-phosphate 1-dehydrogenase: zwf.
Step 2: D-Glucono-1,5-lactone 6-phosphate => 6-Phospho-D-gluconate. D-Glucono-1,5-lactone 6-phosphate + H2O <=> 6-Phospho-D-gluconate (R02035, EC 3.1.1.31). Catalysed by 6-phosphogluconolactonase: pgl (DNO_1222).
Step 3: 6-Phospho-D-gluconate => D-Ribulose 5-phosphate. 6-Phospho-D-gluconate + NADP+ <=> D-Ribulose 5-phosphate + CO2 + NADPH + H+ (R01528, EC 1.1.1.44). Catalysed by 6-phosphogluconate dehydrogenase: gnd (DNO_1236). Alternatively: 6-Phospho-D-gluconate + NAD+ <=> D-Ribulose 5-phosphate + CO2 + NADH + H+ (R10221, EC 1.1.1.343). Catalysed by 6-phosphogluconate dehydrogenase: gnd.

## Pentose phosphate pathway (Pentose phosphate cycle) (module M00004, partly present)
Step 1: beta-D-Glucose 6-phosphate => D-Glucono-1,5-lactone 6-phosphate. Reaction R02736 (zwf), as in step 1 of module M00006. Alternatively: Reaction R10907 (zwf), as in step 1 of module M00006.
Step 2: D-Glucono-1,5-lactone 6-phosphate => 6-Phospho-D-gluconate. Reaction R02035 (pgl), as in step 2 of module M00006.
Step 3: 6-Phospho-D-gluconate => D-Ribulose 5-phosphate. Reaction R01528 (gnd), as in step 3 of module M00006. Alternatively: Reaction R10221 (gnd), as in step 3 of module M00006.
Step 4: D-Ribulose 5-phosphate <=> D-Xylulose 5-phosphate (R01529, EC 5.1.3.1). Catalysed by ribulose-phosphate 3-epimerase: rpe (DNO_0540).
Step 5: From the product of step 3: D-Ribulose 5-phosphate <=> D-Ribose 5-phosphate. D-Ribose 5-phosphate <=> D-Ribulose 5-phosphate (R01056, EC 5.3.1.6). Catalysed by ribose 5-phosphate isomerase A: rpiA (DNO_0522).
Step 6: D-Ribose 5-phosphate + D-Xylulose 5-phosphate <=> Sedoheptulose 7-phosphate + D-Glyceraldehyde 3-phosphate. Sedoheptulose 7-phosphate + D-Glyceraldehyde 3-phosphate <=> D-Ribose 5-phosphate + D-Xylulose 5-phosphate (R01641, EC 2.2.1.1). Catalysed by transketolase: tkt (DNO_1035).
Step 7: Sedoheptulose 7-phosphate + D-Glyceraldehyde 3-phosphate <=> D-Erythrose 4-phosphate + D-Fructose 6-phosphate. Reaction R08575. No gene is listed for this step.
Step 8: D-Erythrose 4-phosphate + D-Xylulose 5-phosphate <=> D-Fructose 6-phosphate + D-Glyceraldehyde 3-phosphate. D-Fructose 6-phosphate + D-Glyceraldehyde 3-phosphate <=> D-Erythrose 4-phosphate + D-Xylulose 5-phosphate (R01067, EC 2.2.1.1). Catalysed by transketolase: tkt.
Step 9: D-Fructose 6-phosphate <=> alpha-D-Glucose 6-phosphate. alpha-D-Glucose 6-phosphate <=> D-Fructose 6-phosphate (R13199, EC 5.3.1.9). Catalysed by glucose-6-phosphate isomerase: pgi (DNO_0163).
Step 10: alpha-D-Glucose 6-phosphate <=> beta-D-Glucose 6-phosphate (R02739, EC 5.3.1.9). Catalysed by glucose-6-phosphate isomerase: pgi.

## Further reactions
D-Fructose 1,6-bisphosphate <=> D-Glyceraldehyde 3-phosphate. D-Fructose 1,6-bisphosphate <=> Glycerone phosphate + D-Glyceraldehyde 3-phosphate (R01068, EC 4.1.2.13). Catalysed by fructose-bisphosphate aldolase, class II: fba (DNO_0166).
D-Ribose 5-phosphate <=> 5-Phospho-alpha-D-ribose 1-diphosphate. ATP + D-Ribose 5-phosphate <=> AMP + 5-Phospho-alpha-D-ribose 1-diphosphate (R01049, EC 2.7.6.1). Catalysed by ribose-phosphate pyrophosphokinase: prsA (DNO_0065).
D-Fructose 1,6-bisphosphate => D-Fructose 6-phosphate. D-Fructose 1,6-bisphosphate + H2O <=> D-Fructose 6-phosphate + Orthophosphate (R00762, EC 3.1.3.11). Catalysed by fructose-1,6-bisphosphatase I: fbp (DNO_0468).
alpha-D-Glucose 6-phosphate <=> beta-D-Fructose 6-phosphate (R02740, EC 5.3.1.9). Catalysed by glucose-6-phosphate isomerase: pgi.
2-Amino-2-deoxy-D-gluconate => 2-Dehydro-3-deoxy-D-gluconate. 2-Amino-2-deoxy-D-gluconate <=> 2-Dehydro-3-deoxy-D-gluconate + Ammonia (R01544, EC 4.3.1.9). Catalysed by glucosaminate ammonia-lyase: trxB (DNO_1099).
2-Deoxy-D-ribose 5-phosphate <=> D-Glyceraldehyde 3-phosphate. 2-Deoxy-D-ribose 5-phosphate <=> D-Glyceraldehyde 3-phosphate + Acetaldehyde (R01066, EC 4.1.2.4). Catalysed by deoxyribose-phosphate aldolase: deoC (DNO_0909).

## Modules complete in this genome
PRPP biosynthesis, ribose-5P => PRPP (M00005)
Pentose phosphate pathway, oxidative phase, glucose-6P => ribulose-5P (M00006)
